Aminoacyl-tRNA synthetases in Candidatus Nucleicultrix amoebiphila FS5

Genome GCF_002117145.1 (Alphaproteobacteria); 22 of 26 orthologous groups present.

- AlaS, Alanyl-tRNA synthetase (COG0013; EC 6.1.1.7): GQ61_RS04335 (WP_085784141.1, 885 aa)
  tRNA(Ala) + L-alanine + ATP = L-alanyl-tRNA(Ala) + AMP + diphosphate
- ArgS, Arginyl-tRNA synthetase (COG0018; EC 6.1.1.19): GQ61_RS04375 (WP_085784148.1, 585 aa)
  tRNA(Arg) + L-arginine + ATP = L-arginyl-tRNA(Arg) + AMP + diphosphate
- AspS, Aspartyl-tRNA synthetase (COG0173; EC 6.1.1.12): GQ61_RS01930 (WP_085783683.1, 594 aa)
  tRNA(Asp) + L-aspartate + ATP = L-aspartyl-tRNA(Asp) + AMP + diphosphate
- CysS, Cysteinyl-tRNA synthetase (COG0215; EC 6.1.1.16): GQ61_RS09015 (WP_085785017.1, 457 aa)
  tRNA(Cys) + L-cysteine + ATP = L-cysteinyl-tRNA(Cys) + AMP + diphosphate
- GatA, Asp-tRNAAsn/Glu-tRNAGln amidotransferase A subunit or related amidase (COG0154; EC 6.3.5.7): GQ61_RS08480 (WP_085784915.1, 493 aa)
  L-glutamyl-tRNA(Gln) + L-glutamine + ATP + H2O = L-glutaminyl-tRNA(Gln) + L-glutamate + ADP + phosphate + H(+)
- GatB, Asp-tRNAAsn/Glu-tRNAGln amidotransferase B subunit (COG0064): GQ61_RS08475 (WP_085784914.1, 498 aa)
- GatC, Asp-tRNAAsn/Glu-tRNAGln amidotransferase C subunit (COG0721): GQ61_RS08485 (WP_085784916.1, 95 aa)
- GlyS, Glycyl-tRNA synthetase beta subunit (COG0751; EC 6.1.1.14): GQ61_RS06965 (WP_085784636.1, 707 aa)
  tRNA(Gly) + glycine + ATP = glycyl-tRNA(Gly) + AMP + diphosphate
- GlyQ, Glycyl-tRNA synthetase alpha subunit (COG0752; EC 6.1.1.14): GQ61_RS06960 (WP_085784635.1, 296 aa)
  tRNA(Gly) + glycine + ATP = glycyl-tRNA(Gly) + AMP + diphosphate
- HisS, Histidyl-tRNA synthetase (COG0124; EC 6.1.1.21): GQ61_RS08040 (WP_085784837.1, 413 aa)
  tRNA(His) + L-histidine + ATP = L-histidyl-tRNA(His) + AMP + diphosphate + H(+)
- IleS, Isoleucyl-tRNA synthetase (COG0060; EC 6.1.1.5): GQ61_RS04730 (WP_085784211.1, 933 aa)
  tRNA(Ile) + L-isoleucine + ATP = L-isoleucyl-tRNA(Ile) + AMP + diphosphate
- LeuS, Leucyl-tRNA synthetase (COG0495; EC 6.1.1.4): GQ61_RS05585 (WP_085784373.1, 856 aa)
  tRNA(Leu) + L-leucine + ATP = L-leucyl-tRNA(Leu) + AMP + diphosphate
- LysU, Lysyl-tRNA synthetase (class II) (COG1190; EC 6.1.1.6): GQ61_RS07135 (WP_320408936.1, 509 aa)
  tRNA(Lys) + L-lysine + ATP = L-lysyl-tRNA(Lys) + AMP + diphosphate
- MetG, Methionyl-tRNA synthetase (COG0143; EC 6.1.1.10): GQ61_RS01775 (WP_085783653.1, 508 aa)
  tRNA(Met) + L-methionine + ATP = L-methionyl-tRNA(Met) + AMP + diphosphate
- PheS, Phenylalanyl-tRNA synthetase alpha subunit (COG0016; EC 6.1.1.20): GQ61_RS07825 (WP_085784795.1, 356 aa)
  tRNA(Phe) + L-phenylalanine + ATP = L-phenylalanyl-tRNA(Phe) + AMP + diphosphate + H(+)
- PheT, Phenylalanyl-tRNA synthetase beta subunit (COG0072; EC 6.1.1.20): GQ61_RS07830 (WP_085784796.1, 796 aa)
  tRNA(Phe) + L-phenylalanine + ATP = L-phenylalanyl-tRNA(Phe) + AMP + diphosphate + H(+)
- ProS, Prolyl-tRNA synthetase (COG0442; EC 6.1.1.15): GQ61_RS02340 (WP_085783758.1, 436 aa)
  tRNA(Pro) + L-proline + ATP = L-prolyl-tRNA(Pro) + AMP + diphosphate
- SerS, Seryl-tRNA synthetase (COG0172; EC 6.1.1.11): GQ61_RS04405 (WP_085784154.1, 428 aa)
  (1) tRNA(Ser) + L-serine + ATP = L-seryl-tRNA(Ser) + AMP + diphosphate + H(+). (2) tRNA(Sec) + L-serine + ATP = L-seryl-tRNA(Sec) + AMP + diphosphate + H(+)
- TrpS, Tryptophanyl-tRNA synthetase (COG0180; EC 6.1.1.2): GQ61_RS07575 (WP_085784749.1, 332 aa)
  tRNA(Trp) + L-tryptophan + ATP = L-tryptophyl-tRNA(Trp) + AMP + diphosphate + H(+)
- TyrS, Tyrosyl-tRNA synthetase (COG0162; EC 6.1.1.1): GQ61_RS03675 (WP_085784021.1, 424 aa)
  tRNA(Tyr) + L-tyrosine + ATP = L-tyrosyl-tRNA(Tyr) + AMP + diphosphate + H(+)
- ThrS, Threonyl-tRNA synthetase (COG0441; EC 6.1.1.3): GQ61_RS07805 (WP_085784791.1, 639 aa)
  tRNA(Thr) + L-threonine + ATP = L-threonyl-tRNA(Thr) + AMP + diphosphate + H(+)
- ValS, Valyl-tRNA synthetase (COG0525; EC 6.1.1.9): GQ61_RS04360 (WP_085784146.1, 884 aa)
  tRNA(Val) + L-valine + ATP = L-valyl-tRNA(Val) + AMP + diphosphate
Not found in this genome: AsnS (COG0017), GRS1 (COG0423), LysS (COG1384), SepRS (COG2024)
